Organism: Sus scrofa

Inferred computationally, by protein orthology, from the curated human pathway; names of forms and residue numbers follow that pathway's proteins.

Steps in order:

1. PI(4,5)P2 is dephosphorylated to PI4P by OCRL/INPP5E at the Golgi membrane
Inputs: H2O [cytosol] + PIP2 [Golgi membrane]
Outputs: PI4P [Golgi membrane] + Pi [cytosol]
Catalysed by: OCRL/INPP5E [cytosol], phosphatidylinositol-4,5-bisphosphate 5-phosphatase activity (EC 3.1.3.36)
Where:
  PIP2 = 1-phosphatidyl-1D-myo-inositol 4,5-bisphosphate(5-)
  PI4P = 1-phosphatidyl-1D-myo-inositol 4-phosphate
  OCRL/INPP5E = any of OCRL, INPP5E
Evidence (PubMed): 19668216, 10764818, 10806194, 19211563, 7761412, 8634694
Leads to: step 9, step 7

2. PI4KB binds to ARF1/3:GTP at the Golgi membrane
Inputs: ARF1/3:GTP [Golgi membrane] + PI4KB [cytosol]
Outputs: ARF1/3:GTP:PI4KB [Golgi membrane]
Catalysed by: ARF1/3:GTP [Golgi membrane], 1-phosphatidylinositol 4-kinase activator activity
Where:
  ARF1/3:GTP = any of ARF1:GTP, ARF3:GTP
  ARF1:GTP = complex of ARF1, GTP
  ARF3:GTP = complex of ARF3, GTP
  ARF1/3:GTP:PI4KB = complex of PI4KB, ARF1/3:GTP
Evidence (PubMed): 17555535, 10559940, 9148941
Leads to: step 5

3. PI(3,5)P2 is dephosphorylated to PI3P by FIG4 at the Golgi membrane
Inputs: PI(3,5)P2 [Golgi membrane] + H2O [cytosol]
Outputs: PI3P [Golgi membrane] + Pi [cytosol]
Catalysed by: PIKFYVE:VAC14:FIG4 [Golgi membrane], phosphatidylinositol-3,5-bisphosphate 5-phosphatase activity (active unit: PIKFYVE) (EC 3.1.3)
Where:
  PI(3,5)P2 = 1-phosphatidyl-1D-myo-inositol 3,5-bisphosphate(5-)
  PI3P = 1-phosphatidyl-1D-myo-inositol 3-phosphate(3-)
  PIKFYVE:VAC14:FIG4 = complex of VAC14, PIKFYVE, FIG4
Evidence (PubMed): 17556371, 18950639
Leads to: step 4

4. PI3P is dephosphorylated to PI by SACM1L at the Golgi membrane
Inputs: PI3P [Golgi membrane] + H2O [cytosol]
Outputs: PI [Golgi membrane] + Pi [cytosol]
Catalysed by: SACM1L [Golgi membrane], phosphatidylinositol-3-phosphate phosphatase activity (EC 3.1.3.64)
Where:
  PI = 1-phosphatidyl-1D-myo-inositol(1-)
Evidence (PubMed): 14527956
Leads to: step 6, step 5, step 10

5. PI is phosphorylated to PI4P by PI4KB at the Golgi membrane
Inputs: PI [Golgi membrane] + ATP [cytosol]
Outputs: ADP [cytosol] + PI4P [Golgi membrane]
Catalysed by: ARF1/3:GTP:PI4KB [Golgi membrane], 1-phosphatidylinositol 4-kinase activity (active unit: PI4KB) (EC 2.7.1.67)
Evidence (PubMed): 9405935
Follows, from another pathway: PI is exchanged with PC by PITPNB
Leads to: step 9, step 7

6. PI is phosphorylated to PI4P by PI4KA/2A/2B at the Golgi membrane
Inputs: PI [Golgi membrane] + ATP [cytosol]
Outputs: ADP [cytosol] + PI4P [Golgi membrane]
Catalysed by: PI4KA/2A/2B [cytosol], 1-phosphatidylinositol 4-kinase activity (EC 2.7.1.67)
Where:
  PI4KA/2A/2B = any of PI4KA, PI4K2A, PI4K2B
Evidence (PubMed): 11279162, 10101268, 12324459, 11923287, 10559940
Follows, from another pathway: PI is exchanged with PC by PITPNB
Leads to: step 9, step 7

7. PI4P is phosphorylated to PI(3,4)P2 by PIK3C2A/G at the Golgi membrane
Inputs: PI4P [Golgi membrane] + ATP [cytosol]
Outputs: ADP [cytosol] + PI(3,4)P2 [Golgi membrane]
Catalysed by: PIK3C2A/G [cytosol], 1-phosphatidylinositol-4-phosphate 3-kinase activity (EC 2.7.1.154)
Where:
  PI(3,4)P2 = 1-phosphatidyl-1D-myo-inositol 3,4-bisphosphate
  PIK3C2A/G = any of PIK3C2A:Ca2+/Mg2+, PIK3C2G
  PIK3C2A:Ca2+/Mg2+ = complex of PIK3C2A, Ca2+/Mg2+
  Ca2+/Mg2+ = any of Ca2+, Mg2+
Evidence (PubMed): 10805725, 9516481, 10766823, 9878262
Leads to: step 8

8. PI(3,4)P2 is dephosphorylated to PI4P by TPTE2 at the Golgi membrane
Inputs: H2O [cytosol] + PI(3,4)P2 [Golgi membrane]
Outputs: PI4P [Golgi membrane] + Pi [cytosol]
Catalysed by: LOC100625564 [Golgi membrane], phosphatidylinositol-3,4-bisphosphate 3-phosphatase activity
Evidence (PubMed): 11716755, 14659893
Leads to: step 9, step 7

9. PI4P is dephosphorylated to PI by SACM1L at the Golgi membrane
Inputs: PI4P [Golgi membrane]
Outputs: PI [Golgi membrane] + Pi [cytosol]
Catalysed by: SACM1L [Golgi membrane], phosphatidylinositol phosphate 4-phosphatase activity
Evidence (PubMed): 14527956
Leads to: step 6, step 5, step 10

10. PI is phosphorylated to PI3P by PIK3C2A/3 at the Golgi membrane
Inputs: PI [Golgi membrane] + ATP [cytosol]
Outputs: ADP [cytosol] + PI3P [Golgi membrane]
Catalysed by: PIK3C2A/3 [cytosol], 1-phosphatidylinositol-3-kinase activity (EC 2.7.1.137)
Where:
  PIK3C2A/3 = any of PIK3C3:Mn2+:PIK3R4:Mn2+, PIK3C2A:Ca2+/Mg2+
  PIK3C3:Mn2+:PIK3R4:Mn2+ = complex of PIK3R4:Mn2+, PIK3C3:Mn2+
  PIK3R4:Mn2+ = complex of PIK3R4, Mn2+
  PIK3C3:Mn2+ = complex of PIK3C3, Mn2+
Evidence (PubMed): 7628435, 10805725, 10766823, 8999962
Follows, from another pathway: PI is exchanged with PC by PITPNB
Leads to: step 4

Participating genes (17): ARF1, ARF3, FIG4, INPP5E, LOC100625564, OCRL, PI4K2A, PI4K2B, PI4KA, PI4KB, PIK3C2A, PIK3C2G, PIK3C3, PIK3R4, PIKFYVE, SACM1L, VAC14

Name of the pathway: Synthesis of PIPs at the Golgi membrane
Reactome R-SSC-1660514; GO: phosphatidylinositol biosynthetic process (GO:0006661)

Part of: PI Metabolism

Evidence (PubMed): 11279162, 17556371, 14527956, 10805725, 10559940, 10766823, 18950639